Organism: Zoysia japonica ssp. nagirizaki
Source: MapMan bin assignment (PLAZA 5.0)

Genes assigned to this bin (7):
Zjn_sc00010.1.g01600.1.sm.mkhc, Zjn_sc00013.1.g03090.1.sm.mk, Zjn_sc00020.1.g00380.1.sm.mkhc, Zjn_sc00039.1.g04270.1.sm.mk, Zjn_sc00096.1.g01480.1.sm.mk, Zjn_sc00103.1.g00320.1.sm.mk, Zjn_sc03561.1.g00010.1.am.mk

MapMan bin: Multi-process regulation > circadian clock system > evening element regulation > Evening Complex (EC) > component ELF4
Identifier: 27.1.6.3.3
Parent bin: Multi-process regulation > circadian clock system > evening element regulation > Evening Complex (EC)
